phenylpropanoids methylation (ice plant) in Chlorella ohadii
Subsystem of Chlorella Ohadii GEM (fayazsoleymani/c_ohadii_GEM), a genome-scale metabolic model of Chlorella ohadii. It holds 4 reactions and 5 genes.

- 4-deoxy-beta-D-gluc-4-enuronosyl-(1,4)-N-acetyl--D-galactosamine 6-sulfate + H2O → N-acetyl-D-galactosamine 6-O-sulfate + 4-deoxy-L-threo-hex-4-enopyranuronate in the cytoplasm. 4-deoxy-beta-D-gluc-4-enuronosyl-(1,43)-N-acetyl--D-galactosamine 6-sulfate hydrolase, encoded by KAI7836843.1.
- adenine + 5-phospho-alpha-D-ribose 1-diphosphate → AMP + diphosphate in the cytoplasm. adenine phosphoribosyltransferase (EC 2.4.2.7), encoded by KAI7840753.1.
- prephenate + H+ → 3-phenyl-2-oxopropanoate + H2O + CO2 in the chloroplast. prephenate dehydratase (EC 4.2.1.51), encoded by KAI7844968.1 or KAI7844967.1.
- UDP-alpha-D-glucose + Sterols → Sterol-3-beta-D-glucosides + UDP + H+ in the cytoplasm. 3beta-hydroxy sterol glucosyltransferase (EC 2.4.1.173), encoded by KAI7841768.1.